# ABC transporters - Pseudomonas umsongensis
KEGG pathway pum02010
Organism: Pseudomonas umsongensis (Prokaryotes > Bacteria > other Gammaproteobacteria > Pseudomonas)
Projected from a reference pathway through KEGG orthologs, so not all of it need apply to this organism.
Only part of this genome's gene assignments is listed here.
Class: Environmental Information Processing > Membrane transport

[Interactions and regulation (reference wiring, genes placed by orthology)]
Sulfate/Thiosulfate is linked to the complex of HGP31_01395 [cysA] + cysW + cysT (relation type not given).
Orthophosphate is linked to the complex of HGP31_00290 [pstB] + pstA (relation type not given).
L-Lysine/L-Arginine/L-Ornithine is linked to HGP31_06285 [hisP] (relation type not given).
Orthophosphoric monoester is linked to the complex of HGP31_17860 [phnC] + HGP31_17865 [phnE] (relation type not given).
L-Histidine is linked to HGP31_06285 [hisP] (relation type not given).
Lipopolysaccharide is linked to the complex of HGP31_09095 [wzt] + HGP31_09090 [wzm] (relation type not given).
Taurine is linked to the complex of tauB + tauC + tauA (relation type not given).
Alkanesulfonate is linked to the complex of ssuB group (ssuB, HGP31_01225 [ssuB], HGP31_10445 [ssuB], HGP31_17370 [ssuB]) + HGP31_10440 [ssuC] (relation type not given).
L-Glutamate/L-Aspartate is linked to HGP31_25500 [gltL] (relation type not given).
Spermidine/Putrescine is linked to HGP31_12550 [potA]/HGP31_17290 [potA] (relation type not given).
Fe3+ is linked to the complex of HGP31_15990 [afuC]/HGP31_25455 [afuC]/HGP31_29620 [afuC] + HGP31_02915 [afuA]/HGP31_29610 [afuA]/HGP31_29925 [afuA] (relation type not given).
Molybdate is linked to the complex of modC + modB + modA (relation type not given).
L-Cystine is linked to the complex of yecC + tcyL + HGP31_29720 [tcyA] (relation type not given).
L-Amino acid is linked to HGP31_04875 [aapP] (relation type not given).
Lipoprotein is linked to lolD (relation type not given).
Putrescine is linked to the complex of HGP31_17765 [potI] + potA + HGP31_17760 [potH]/HGP31_29775 [potH] (relation type not given).
L-Arginine/L-Ornithine is linked to HGP31_12185 [aotP]/HGP31_24735 [aotP] (relation type not given).
Lipopolysaccharide is linked to the complex of lptB + lptG + lptF (relation type not given).
Heme is linked to the complex of ccmA + ccmB (relation type not given).
Betaine/Choline/L-Proline is linked to the complex of choV/HGP31_02085 [proV] + HGP31_18560 [proX]/HGP31_28975 [proX] (relation type not given).
Betaine/Choline/L-Proline is linked to the complex of HGP31_04240 [opuA] + HGP31_04250 [opuC] (relation type not given).
Hydroxyproline is linked to HGP31_13895 [lhpO] (relation type not given).
L-Lysine/L-Arginine/L-Ornithine is linked to the complex of HGP31_01805 [putative lysine/arginine/ornithine/histidine/octopine transport system ATP-binding protein] + HGP31_01790 [putative lysine/arginine/ornithine/histidine/octopine transport system permease protein] (relation type not given).
L-Valine/L-Leucine/L-Isoleucine is linked to the complex of HGP31_03045 [livF] + HGP31_18735 [livG] + livM (relation type not given).
D-Methionine is linked to the complex of HGP31_00915 [metN] + HGP31_22365 [metQ] (relation type not given).
Urea is linked to the complex of urtE + urtD + urtC + urtB + urtA (relation type not given).
Dipeptide/Heme/5-Aminolevulinate is linked to HGP31_04280 [dppC] (relation type not given).
Phospholipid is linked to HGP31_00780 [mlaE] (relation type not given).
Zinc cation is linked to znuC/HGP31_22400 [znuC] (relation type not given).
L-Arabinose is linked to the complex of HGP31_23845 [araG] + araH (relation type not given).
AI-2/D-Ribose/D-Xylose is linked to the complex of HGP31_11115 [rbsA] + HGP31_11110 [rbsB] (relation type not given).
Glycerol is linked to the complex of HGP31_20350 [glpP] + HGP31_20335 [glpV] (relation type not given).

[Genes]
HGP31_18735: ABC transporter ATP-binding protein [K01995]
HGP31_03045: ABC transporter ATP-binding protein [K01996]
livM (HGP31_03035): high-affinity branched-chain amino acid ABC transporter permease LivM [K01998]
HGP31_02085: glycine betaine/L-proline ABC transporter ATP-binding protein [K02000; EC 7.6.2.9]
choV (HGP31_28985): choline ABC transporter ATP-binding protein [K02000; EC 7.6.2.9]
HGP31_18560: ABC transporter substrate-binding protein [K02002]
HGP31_28975: choline ABC transporter substrate-binding protein [K02002]
HGP31_15990: ABC transporter ATP-binding protein [K02010; EC 7.2.2.7]
HGP31_25455: ABC transporter ATP-binding protein [K02010; EC 7.2.2.7]
HGP31_29620: putative 2-aminoethylphosphonate ABC transporter ATP-binding protein [K02010; EC 7.2.2.7]
HGP31_02915: extracellular solute-binding protein [K02012]
HGP31_29610: putative 2-aminoethylphosphonate ABC transporter substrate-binding protein [K02012]
HGP31_29925: extracellular solute-binding protein [K02012]
modC (HGP31_16785): molybdenum ABC transporter ATP-binding protein [K02017; EC 7.3.2.5]
modB (HGP31_16780): molybdate transport system permease protein [K02018]
modA (HGP31_16775): molybdate transport system substrate-binding protein [K02020]
HGP31_00290: phosphate ABC transporter ATP-binding protein [K02036; EC 7.3.2.1]
pstA (HGP31_00295): phosphate transport system permease protein [K02038]
HGP31_17860: ATP-binding cassette domain-containing protein [K02041; EC 7.3.2.2]
HGP31_17865: ABC transporter permease [K02042]
HGP31_01395: sulfate ABC transporter ATP-binding protein [K02045; EC 7.3.2.3]
cysT (HGP31_01385): sulfate/thiosulfate transport system permease protein [K02046]
cysW (HGP31_01390): sulfate/thiosulfate transport system permease protein [K02047]
HGP31_00780: ABC transporter permease [K02066]
HGP31_00915: methionine ABC transporter ATP-binding protein [K02071]
HGP31_22365: MetQ/NlpA family ABC transporter substrate-binding protein [K02073]
ccmA (HGP31_08405): cytochrome c biogenesis heme-transporting ATPase CcmA [K02193; EC 7.6.2.5]
ccmB (HGP31_08410): heme exporter protein B [K02194]
ccmD (HGP31_08420): heme exporter protein D [K02196]
HGP31_29720: transporter substrate-binding domain-containing protein [K02424]
macB (HGP31_22090): macrolide transport system ATP-binding/permease protein [K05685; EC 7.6.2.-]
HGP31_04250: glycine betaine ABC transporter substrate-binding protein [K05845]
HGP31_04240: ABC transporter ATP-binding protein [K05847; EC 7.6.2.9]
rbsD (HGP31_11135): D-ribose pyranase [K06726; EC 5.4.99.62]
lptB (HGP31_04475): LPS export ABC transporter ATP-binding protein [K06861; EC 7.5.2.5]
lptF (HGP31_13680): lipopolysaccharide export system permease protein [K07091]
lptF (HGP31_25330): lipopolysaccharide export system permease protein [K07091]
HGP31_09090: ABC transporter permease [K09690]
HGP31_09095: ABC transporter ATP-binding protein [K09691; EC 7.5.2.14]
lolD (HGP31_09530): lipoprotein-releasing system ATP-binding protein [K09810; EC 7.6.2.-]
ftsX (HGP31_29445): cell division transport system permease protein [K09811]
ftsE (HGP31_29450): cell division transport system ATP-binding protein [K09812]
znuC (HGP31_00895): zinc ABC transporter ATP-binding protein ZnuC [K09817; EC 7.2.2.20]
HGP31_22400: metal ABC transporter ATP-binding protein [K09817; EC 7.2.2.20]
HGP31_04875: amino acid ABC transporter ATP-binding protein [K09972; EC 7.4.2.1]
HGP31_25500: amino acid ABC transporter ATP-binding protein [K10004; EC 7.4.2.1]
tcyL (HGP31_01510): L-cystine transport system permease protein [K10009]
yecC (HGP31_01505): L-cystine ABC transporter ATP-binding protein YecC [K10010; EC 7.4.2.1]
HGP31_06285: ATP-binding cassette domain-containing protein [K10017; EC 7.4.2.1]
HGP31_12185: ATP-binding cassette domain-containing protein [K10025; EC 7.4.2.1]
HGP31_24735: ATP-binding cassette domain-containing protein [K10025; EC 7.4.2.1]
HGP31_11110: sugar ABC transporter substrate-binding protein [K10439]
HGP31_11115: sugar ABC transporter ATP-binding protein [K10441; EC 7.5.2.7]
araH (HGP31_23840): L-arabinose transport system permease protein [K10538]
HGP31_23845: L-arabinose ABC transporter ATP-binding protein AraG [K10539; EC 7.5.2.12]
tauB (HGP31_01565): taurine ABC transporter ATP-binding subunit [K10831; EC 7.6.2.7]
HGP31_12550: ABC transporter ATP-binding protein [K11072; EC 7.6.2.11]
HGP31_17290: ABC transporter ATP-binding protein [K11072; EC 7.6.2.11]
HGP31_17765: ABC transporter permease subunit [K11074]
HGP31_17760: ABC transporter permease subunit [K11075]
HGP31_29775: ABC transporter permease subunit [K11075]
potA (HGP31_17755): polyamine ABC transporter ATP-binding protein [K11076; EC 7.6.2.16]
potA (HGP31_29780): polyamine ABC transporter ATP-binding protein [K11076; EC 7.6.2.16]
msbA (HGP31_02670): lipid A export permease/ATP-binding protein MsbA [K11085; EC 7.5.2.6]
lptG (HGP31_13675): lipopolysaccharide export system permease protein [K11720]
lptG (HGP31_25325): lipopolysaccharide export system permease protein [K11720]
urtA (HGP31_03230): urea transport system substrate-binding protein [K11959]
urtB (HGP31_03225): urea transport system permease protein [K11960]
urtC (HGP31_03220): urea transport system permease protein [K11961]
urtD (HGP31_03215): urea transport system ATP-binding protein [K11962]
urtE (HGP31_03210): urea transport system ATP-binding protein [K11963]
HGP31_04280: ABC transporter permease subunit [K12370]
HGP31_09055: type I secretion system permease/ATPase [K12536]
HGP31_10135: type I secretion system permease/ATPase [K12536]
HGP31_15020: type I secretion system permease/ATPase [K12536]
HGP31_01205: type I secretion system permease/ATPase [K12541]
HGP31_07930: type I secretion system permease/ATPase [K12541]
tauA (HGP31_01570): taurine transport system substrate-binding protein [K15551]
tauA (HGP31_29865): taurine transport system substrate-binding protein [K15551]
tauC (HGP31_01560): taurine transport system permease protein [K15552]
HGP31_10440: ABC transporter permease [K15554]
HGP31_01225: ABC transporter ATP-binding protein [K15555; EC 7.6.2.14]
HGP31_10445: ABC transporter ATP-binding protein [K15555; EC 7.6.2.14]
HGP31_17370: ABC transporter ATP-binding protein [K15555; EC 7.6.2.14]
ssuB (HGP31_29825): aliphatic sulfonates ABC transporter ATP-binding protein [K15555; EC 7.6.2.14]
HGP31_20335: carbohydrate ABC transporter substrate-binding protein [K17321]
HGP31_20350: sugar ABC transporter permease [K17322]
HGP31_01790: ABC transporter permease [K23057]
HGP31_01805: ABC transporter ATP-binding protein [K23058; EC 7.4.2.1]
HGP31_13895: amino acid ABC transporter ATP-binding protein [K23064; EC 7.4.2.1]
